Gut microbiome atlas model msp_0233: D-Glutamine and D-glutamate metabolism
Organism: unclassified Lachnoclostridium (metagenomic species pangenome msp_0233)
3 reactions.
The model file names no subsystems; reactions are grouped by the subsystem or pathway that their identifiers have in BiGG, VMH, KEGG or MetaCyc, so a group may be only a fragment of its pathway.

- L-Glutamate <-> D-Glutamate in the cytosol. L-Glutamate racemase (EC 5.1.1.3), no gene assigned.
- ATP + D-Glutamate + UDP-N-acetylmuramoyl-L-alanine -> ADP + Phosphate + H+ + UDP-N-acetylmuramoyl-L-alanyl-D-glutamate in the cytosol. UDP-N-acetylmuramoyl-L-alanine:D-glutamate ligase(ADP-forming) (EC 6.3.2.9), no gene assigned.
- ATP + L-Alanine + UDP-MurNAc -> ADP + Phosphate + H+ + UDP-N-acetylmuramoyl-L-alanine in the cytosol. UDP-N-acetylmuramate:L-alanine ligase (ADP-forming) (EC 6.3.2.8), no gene assigned.